KBase model GCF_000950575.1: Pentose phosphate pathway
Organism: Psychromicrobium lacuslunae
12 reactions and 15 genes.
The model file names no subsystems; reactions are grouped by the subsystem or pathway that their identifiers have in BiGG, VMH, KEGG or MetaCyc, so a group may be only a fragment of its pathway.

1. ATP:D-ribose 5-phosphotransferase, EC 2.7.1.15
   ATP + D-Ribose <=> ADP + H+ + ribose-5-phosphate  (cytosol)
   Genes: UM93_RS15530
   KEGG R01051

2. D-ribose-5-phosphate aldose-ketose-isomerase, EC 5.3.1.6
   ribose-5-phosphate <=> D-Ribulose5-phosphate  (cytosol)
   Genes: UM93_RS05800
   KEGG R01056

3. D-Ribulose-5-phosphate 3-epimerase, EC 5.1.3.1
   D-Ribulose5-phosphate <=> D-Xylulose5-phosphate  (cytosol)
   Genes: UM93_RS03495
   KEGG R01529

4. Sedoheptulose-7-phosphate:D-glyceraldehyde-3-phosphate glycolaldehyde transferase, EC 2.2.1.1
   Glyceraldehyde3-phosphate + Sedoheptulose7-phosphate <=> ribose-5-phosphate + D-Xylulose5-phosphate  (cytosol)
   Genes: UM93_RS03945
   KEGG R01641

5. ATP:D-ribose-5-phosphate diphosphotransferase, EC 2.7.6.1
   ATP + ribose-5-phosphate <=> AMP + H+ + PRPP  (cytosol)
   Genes: UM93_RS00700 and UM93_RS10620
   KEGG R01049

6. 2-deoxy-D-ribose-5-phosphate acetaldehyde-lyase (D-glyceraldehyde-3-phosphate-forming), EC 4.1.2.4
   deoxyribose-5-phosphate <=> Acetaldehyde + Glyceraldehyde3-phosphate  (cytosol)
   Genes: UM93_RS00815
   KEGG R01066

7. sedoheptulose-7-phosphate:D-glyceraldehyde-3-phosphate glyceronetransferase, EC 2.2.1.2
   Glyceraldehyde3-phosphate + Sedoheptulose7-phosphate <=> D-fructose-6-phosphate + D-Erythrose4-phosphate  (cytosol)
   Genes: UM93_RS03940
   KEGG R08575

8. Deoxyribokinase, EC 2.7.1.15
   ADP + H+ + deoxyribose-5-phosphate <=> ATP + Thyminose  (cytosol)
   Genes: UM93_RS15530
   KEGG R02750

9. ATP:D-Gluconate 6-phosphotransferase, EC 2.7.1.12
   ATP + GLCN <=> ADP + H+ + 6-Phospho-D-gluconate  (cytosol)
   Genes: UM93_RS04460
   KEGG R01737

10. 6-Phospho-D-gluconate:NADP+ 2-oxidoreductase (decarboxylating), EC 1.1.1.351, 1.1.1.44
   NADP + 6-Phospho-D-gluconate => NADPH + CO2 + D-Ribulose5-phosphate  (cytosol)
   Genes: UM93_RS06090 and UM93_RS13510
   KEGG R01528

11. beta-D-Glucose-6-phosphate:NADP+ 1-oxoreductase, EC 1.1.1.49
   NADP + beta-D-Glucose 6-phosphate <=> NADPH + H+ + 6-phospho-D-glucono-1-5-lactone  (cytosol)
   Genes: UM93_RS06300 and UM93_RS03930
   KEGG R02736

12. 6-Phospho-D-glucono-1,5-lactone lactonohydrolase, EC 3.1.1.31
   H2O + 6-phospho-D-glucono-1-5-lactone => H+ + 6-Phospho-D-gluconate  (cytosol)
   Genes: UM93_RS03920 or UM93_RS01015
   KEGG R02035